Organism: Pseudidiomarina tainanensis. Proteins placed by automatic annotation (unreviewed entries).

Sub-pathway: L-glutamate and succinate from L-arginine
Step 2 of 5: N-succinylarginine dihydrolase (EC 3.5.3.23). Genes: astB (SAMN04488070_0976, A0A1I6GMZ7), astB (DET45_101207, A0A317QDA7)
  N(2)-succinyl-L-arginine + 2 H2O + 2 H(+) = N(2)-succinyl-L-ornithine + 2 NH4(+) + CO2 [RHEA:19533]
Step 4 of 5: succinylglutamate-semialdehyde dehydrogenase (EC 1.2.1.71). Genes: astD (SAMN04488070_1434, A0A1I6H4F2), astD (DET45_10426, A0A317QAD9)
  N-succinyl-L-glutamate 5-semialdehyde + NAD(+) + H2O = N-succinyl-L-glutamate + NADH + 2 H(+) [RHEA:10812]
Step 5 of 5: succinylglutamate desuccinylase (EC 3.5.1.96). Genes: astE (SAMN04488070_0165, A0A1I6G4T8), astE (DET45_103223, A0A317QB32)
  N-succinyl-L-glutamate + H2O = L-glutamate + succinate [RHEA:15169]

Pathway: L-arginine degradation via AST pathway (amino-acid degradation) in Pseudidiomarina tainanensis.
